# Pyrimidine metabolism - Vibrio ostreae
KEGG pathway vos00240
Organism: Vibrio ostreae (Prokaryotes > Bacteria > other Gammaproteobacteria > Vibrio)
Projected from a reference pathway through KEGG orthologs, so not all of it need apply to this organism.
Only part of this genome's gene assignments is listed here.
Class: Metabolism > Nucleotide metabolism

## De novo pyrimidine biosynthesis, glutamine (+ PRPP) => UMP (module M00051, complete in this genome)
1) L-Glutamine => Carbamoyl phosphate. 2 ATP + L-Glutamine + HCO3- + H2O <=> 2 ADP + Orthophosphate + L-Glutamate + Carbamoyl phosphate (R00575, EC 6.3.5.5). Catalysed by carbamoyl-phosphate synthase large subunit: carB (KNV97_15710); carbamoyl-phosphate synthase small subunit: carA (KNV97_15715).
2) Carbamoyl phosphate => N-Carbamoyl-L-aspartate. Carbamoyl phosphate + L-Aspartate <=> Orthophosphate + N-Carbamoyl-L-aspartate (R01397, EC 2.1.3.2). Catalysed by aspartate carbamoyltransferase catalytic subunit: pyrB (KNV97_20700); aspartate carbamoyltransferase regulatory subunit: pyrI (KNV97_20695).
3) N-Carbamoyl-L-aspartate <=> (S)-Dihydroorotate. (S)-Dihydroorotate + H2O <=> N-Carbamoyl-L-aspartate (R01993, EC 3.5.2.3). Catalysed by dihydroorotase: pyrC (KNV97_03505).
4) (S)-Dihydroorotate <=> Orotate. (S)-Dihydroorotate + Quinone <=> Orotate + Hydroquinone (R01868, EC 1.3.5.2). Catalysed by dihydroorotate dehydrogenase: pyrD (KNV97_11065).
5) Orotate + 5-Phospho-alpha-D-ribose 1-diphosphate <=> Orotidine 5'-phosphate. Orotidine 5'-phosphate + Diphosphate <=> Orotate + 5-Phospho-alpha-D-ribose 1-diphosphate (R01870, EC 2.4.2.10). Catalysed by orotate phosphoribosyltransferase: pyrE (KNV97_18040).
6) Orotidine 5'-phosphate => UMP. Orotidine 5'-phosphate <=> UMP + CO2 (R00965, EC 4.1.1.23). Catalysed by orotidine-5'-phosphate decarboxylase: pyrF (KNV97_13025).

## Deoxyribonucleotide biosynthesis, ADP/GDP/CDP/UDP => dATP/dGTP/dCTP/dUTP (module M00053, complete in this genome)
1) ADP => dADP. dADP + Thioredoxin disulfide + H2O <=> Thioredoxin + ADP (R02017, EC 1.17.4.1). Catalysed by ribonucleoside-diphosphate reductase alpha chain: nrdA (KNV97_10255); ribonucleoside-diphosphate reductase beta chain: nrdB (KNV97_10250).
2) dADP => dATP. ATP + dADP <=> ADP + dATP (R01137, EC 2.7.4.6). Catalysed by nucleoside-diphosphate kinase: ndk (KNV97_15045).
3) New starting compound: GDP => dGDP. dGDP + Thioredoxin disulfide + H2O <=> GDP + Thioredoxin (R02019, EC 1.17.4.1). Catalysed by ribonucleoside-diphosphate reductase alpha chain: nrdA; ribonucleoside-diphosphate reductase beta chain: nrdB.
4) dGDP => dGTP. ATP + dGDP <=> ADP + dGTP (R01857, EC 2.7.4.6). Catalysed by nucleoside-diphosphate kinase: ndk.
5) New starting compound: CDP => dCDP. dCDP + Thioredoxin disulfide + H2O <=> Thioredoxin + CDP (R02024, EC 1.17.4.1). Catalysed by ribonucleoside-diphosphate reductase alpha chain: nrdA; ribonucleoside-diphosphate reductase beta chain: nrdB.
6) dCDP <=> dCTP. ATP + dCDP <=> ADP + dCTP (R02326, EC 2.7.4.6). Catalysed by nucleoside-diphosphate kinase: ndk.
7) New starting compound: UDP => dUDP. dUDP + Thioredoxin disulfide + H2O <=> Thioredoxin + UDP (R02018, EC 1.17.4.1). Catalysed by ribonucleoside-diphosphate reductase alpha chain: nrdA; ribonucleoside-diphosphate reductase beta chain: nrdB.
8) dUDP <=> dUTP. ATP + dUDP <=> ADP + dUTP (R02331, EC 2.7.4.6). Catalysed by nucleoside-diphosphate kinase: ndk.

## Pyrimidine deoxyribonucleotide biosynthesis, UDP => dTTP (module M00938, partly present)
1) UDP => dUDP. Reaction R02018 (nrdA, nrdB), as in step 7 of module M00053.
2) dUDP <=> dUTP. Reaction R02331 (ndk), as in step 8 of module M00053.
3) dUTP => dUMP. Reaction R02100.
4) dUMP => dTMP. Reaction R02101 or R06613.
5) dTMP => dTDP. ATP + dTMP <=> ADP + dTDP (R02094, EC 2.7.4.9). Catalysed by dTMP kinase: tmk (KNV97_08050).
6) dTDP <=> dTTP. ATP + dTDP <=> ADP + dTTP (R02093, EC 2.7.4.6). Catalysed by nucleoside-diphosphate kinase: ndk.

## Pyrimidine degradation, uracil => 3-hydroxypropanoate (module M00939, partly present)
1) Uracil => (Z)-3-Ureidoacrylate peracid. Uracil + Reduced FMN + Oxygen <=> (Z)-3-Ureidoacrylate peracid + FMN (R09936, EC 1.14.99.46). Catalysed by pyrimidine oxygenase: rutA (KNV97_09985); flavin reductase: KNV97_10010.
2) (Z)-3-Ureidoacrylate peracid => (Z)-3-Peroxyaminoacrylate. (Z)-3-Ureidoacrylate peracid + H2O <=> (Z)-3-Peroxyaminoacrylate + Carbamate (R09947, EC 3.5.1.110). Catalysed by ureidoacrylate peracid hydrolase: rutB (KNV97_09990).
3) (Z)-3-Peroxyaminoacrylate <=> Aminoacrylate (R09982). Catalysed by aminoacrylate peracid reductase: rutC (KNV97_09995).
4) Aminoacrylate => 3-Oxopropanoate. Aminoacrylate + H2O <=> 3-Oxopropanoate + Ammonia (R09983, EC 3.5.1.-). Catalysed by aminoacrylate hydrolase: rutD (KNV97_10000).
5) 3-Oxopropanoate => 3-Hydroxypropanoate. Reaction R09289.

## Pyrimidine ribonucleotide biosynthesis, UMP => UDP/UTP,CDP/CTP (module M00052, partly present)
1) UMP <=> UDP. ATP + UMP <=> ADP + UDP (R00158, EC 2.7.4.22). Catalysed by uridylate kinase: pyrH (KNV97_06620).
2) UDP <=> UTP. ATP + UDP <=> ADP + UTP (R00156, EC 2.7.4.6). Catalysed by nucleoside-diphosphate kinase: ndk.
3) UTP => CTP. Reaction R00571 or R00573.
4) CTP <=> CDP. ATP + CDP <=> ADP + CTP (R00570, EC 2.7.4.6). Catalysed by nucleoside-diphosphate kinase: ndk.

## Further reactions
* Uracil => UMP. UMP + Diphosphate <=> Uracil + 5-Phospho-alpha-D-ribose 1-diphosphate (R00966, EC 2.4.2.9). Catalysed by uracil phosphoribosyltransferase: upp (KNV97_06775).
* UMP => Uridine. UMP + H2O <=> Uridine + Orthophosphate (R00963, EC 3.1.3.5, 3.1.3.-). Catalysed by 5'/3'-nucleotidase: surE (KNV97_16070); pyrimidine 5'-nucleotidase: yjjG (KNV97_02060); 5'-nucleotidase / UDP-sugar diphosphatase: ushA (KNV97_07125).
* Uridine => UMP. ATP + Uridine <=> ADP + UMP (R00964, EC 2.7.1.48). Catalysed by uridine kinase: udk (KNV97_13840).
* UMP => Uracil. UMP + H2O <=> Uracil + D-Ribose 5-phosphate (R12955, EC 3.2.2.10). Catalysed by pyrimidine/purine-5'-nucleotide nucleosidase: ppnN (KNV97_14535).
* Uridine => UMP. UTP + Uridine <=> UDP + UMP (R00967). Catalysed by uridine kinase: udk.
* Uridine => UMP. GTP + Uridine <=> GDP + UMP (R00968, EC 2.7.1.48). Catalysed by uridine kinase: udk.
* Uridine => UMP. ITP + Uridine <=> IDP + UMP (R00970). Catalysed by uridine kinase: udk.
* Uridine <=> Uracil. Uridine + Orthophosphate <=> Uracil + alpha-D-Ribose 1-phosphate (R01876, EC 2.4.2.3). Catalysed by uridine phosphorylase: udp (KNV97_13860).
* Uridine => UMP. dGTP + Uridine <=> dGDP + UMP (R01880). Catalysed by uridine kinase: udk.
* Uridine => UMP. dTTP + Uridine <=> dTDP + UMP (R02097). Catalysed by uridine kinase: udk.
* Uridine => UMP. dCTP + Uridine <=> dCDP + UMP (R02327). Catalysed by uridine kinase: udk.
* Uridine => UMP. dUTP + Uridine <=> dUDP + UMP (R02332). Catalysed by uridine kinase: udk.
* dUMP => dUDP. ATP + dUMP <=> ADP + dUDP (R02098, EC 2.7.4.9). Catalysed by dTMP kinase: tmk.
* dUMP => Deoxyuridine. dUMP + H2O <=> Deoxyuridine + Orthophosphate (R02102, EC 3.1.3.5, 3.1.3.89, 3.1.3.-). Catalysed by 5'/3'-nucleotidase: surE; 5'-deoxynucleotidase: yfbR (KNV97_08200); pyrimidine 5'-nucleotidase: yjjG; 5'-nucleotidase / UDP-sugar diphosphatase: ushA.
* Deoxyuridine => dUMP. ATP + Deoxyuridine <=> ADP + dUMP (R02099, EC 2.7.1.21). Catalysed by thymidine kinase: KNV97_09660.
* Deoxyuridine <=> Uracil. Deoxyuridine + Orthophosphate <=> Uracil + 2-Deoxy-D-ribose 1-phosphate (R02484, EC 2.4.2.3, 2.4.2.4). Catalysed by uridine phosphorylase: udp; thymidine phosphorylase: deoA (KNV97_15530).
* dTMP => Thymidine. dTMP + H2O <=> Thymidine + Orthophosphate (R01569, EC 3.1.3.5, 3.1.3.89, 3.1.3.-). Catalysed by 5'/3'-nucleotidase: surE; 5'-deoxynucleotidase: yfbR; pyrimidine 5'-nucleotidase: yjjG; 5'-nucleotidase / UDP-sugar diphosphatase: ushA.
* Thymidine => dTMP. ATP + Thymidine <=> ADP + dTMP (R01567, EC 2.7.1.21). Catalysed by thymidine kinase: KNV97_09660.
* dTMP => Thymine. dTMP + H2O <=> Thymine + 2-Deoxy-D-ribose 1-phosphate (R12956, EC 3.2.2.10). Catalysed by pyrimidine/purine-5'-nucleotide nucleosidase: ppnN.
* Thymidine <=> Thymine + 2-Deoxy-D-ribose 1-phosphate. Thymidine + Orthophosphate <=> Thymine + 2-Deoxy-D-ribose 1-phosphate (R01570, EC 2.4.2.4). Catalysed by thymidine phosphorylase: deoA.
* dTTP => dTMP. dTTP + H2O <=> dTMP + Diphosphate (R11323, EC 3.6.1.9, 3.6.1.-). Catalysed by nucleoside triphosphate diphosphatase: mazG (KNV97_21035); nucleoside triphosphate pyrophosphatase: maf (KNV97_16925).
* Ureidoacrylate => Aminoacrylate + Carbamate. Ureidoacrylate + H2O <=> Aminoacrylate + Carbamate (R09980, EC 3.5.1.110). Catalysed by ureidoacrylate peracid hydrolase: rutB.
* UTP => UMP. UTP + H2O <=> UMP + Diphosphate (R00662, EC 3.6.1.9, 3.6.1.-). Catalysed by nucleoside triphosphate diphosphatase: mazG; nucleoside triphosphate pyrophosphatase: maf.
* UTP => dUTP. UTP + Formate <=> dUTP + CO2 + H2O (R11635, EC 1.1.98.6). Catalysed by ribonucleoside-triphosphate reductase (formate): nrdD (KNV97_01790).
* CTP => CMP. CTP + H2O <=> CMP + Diphosphate (R00515, EC 3.6.1.9, 3.6.1.-). Catalysed by nucleoside triphosphate diphosphatase: mazG; nucleoside triphosphate pyrophosphatase: maf.
* CMP => Cytosine. CMP + H2O <=> Cytosine + D-Ribose 5-phosphate (R00510, EC 3.2.2.10). Catalysed by pyrimidine/purine-5'-nucleotide nucleosidase: ppnN.
* Cytidine => CMP. ATP + Cytidine <=> ADP + CMP (R00513, EC 2.7.1.48). Catalysed by uridine kinase: udk.
* CMP => Cytidine. CMP + H2O <=> Cytidine + Orthophosphate (R00511, EC 3.1.3.5, 3.1.3.-). Catalysed by 5'/3'-nucleotidase: surE; pyrimidine 5'-nucleotidase: yjjG; 5'-nucleotidase / UDP-sugar diphosphatase: ushA.
* Cytidine => CMP. UTP + Cytidine <=> UDP + CMP (R00516). Catalysed by uridine kinase: udk.
* CMP <=> CDP. ATP + CMP <=> ADP + CDP (R00512, EC 2.7.4.25). Catalysed by CMP/dCMP kinase: cmk (KNV97_13050).
* dCMP => dUMP. dCMP + H2O <=> dUMP + Ammonia (R01663, EC 3.5.4.12). Catalysed by dCMP deaminase: KNV97_03385.
* dCMP => Deoxycytidine. dCMP + H2O <=> Deoxycytidine + Orthophosphate (R01664, EC 3.1.3.5, 3.1.3.89, 3.1.3.-). Catalysed by 5'/3'-nucleotidase: surE; 5'-deoxynucleotidase: yfbR; pyrimidine 5'-nucleotidase: yjjG; 5'-nucleotidase / UDP-sugar diphosphatase: ushA.
* dCMP <=> dCDP. ATP + dCMP <=> ADP + dCDP (R01665, EC 2.7.4.25). Catalysed by CMP/dCMP kinase: cmk.
* 2'-Deoxy-5-hydroxymethylcytidine-5'-diphosphate => 2'-Deoxy-5-hydroxymethylcytidine-5'-triphosphate. 2'-Deoxy-5-hydroxymethylcytidine-5'-diphosphate + ATP <=> 2'-Deoxy-5-hydroxymethylcytidine-5'-triphosphate + ADP (R00139, EC 2.7.4.6). Catalysed by nucleoside-diphosphate kinase: ndk.
* Deoxycytidine => Deoxyuridine. Deoxycytidine + H2O <=> Deoxyuridine + Ammonia (R02485, EC 3.5.4.5). Catalysed by cytidine deaminase: cdd (KNV97_11890).
* Cytidine => CMP. GTP + Cytidine <=> GDP + CMP (R00517, EC 2.7.1.48). Catalysed by uridine kinase: udk.
* Cytidine => CMP. dATP + Cytidine <=> dADP + CMP (R01548). Catalysed by uridine kinase: udk.
* Cytidine => Uridine. Cytidine + H2O <=> Uridine + Ammonia (R01878, EC 3.5.4.5). Catalysed by cytidine deaminase: cdd.
* Cytidine => CMP. dGTP + Cytidine <=> dGDP + CMP (R02091). Catalysed by uridine kinase: udk.
* Cytidine => CMP. dCTP + Cytidine <=> dCDP + CMP (R02371). Catalysed by uridine kinase: udk.
* Cytidine => CMP. dUTP + Cytidine <=> dUDP + CMP (R02372). Catalysed by uridine kinase: udk.
* CTP => dCTP. CTP + Formate <=> dCTP + CO2 + H2O (R11636, EC 1.1.98.6). Catalysed by ribonucleoside-triphosphate reductase (formate): nrdD.
* 3'-UMP => Uridine. 3'-UMP + H2O <=> Uridine + Orthophosphate (R01877, EC 3.1.3.6). Catalysed by 5'/3'-nucleotidase: surE.
* 3'-CMP => Cytidine. 3'-CMP + H2O <=> Cytidine + Orthophosphate (R02370, EC 3.1.3.6). Catalysed by 5'/3'-nucleotidase: surE.

## Modules complete in this genome
* De novo pyrimidine biosynthesis, glutamine (+ PRPP) => UMP (M00051)
* Deoxyribonucleotide biosynthesis, ADP/GDP/CDP/UDP => dATP/dGTP/dCTP/dUTP (M00053)
